# Chloroalkane and chloroalkene degradation - Leptospira mgodei
KEGG pathway lmgo00625
Organism: Leptospira mgodei (Prokaryotes > Bacteria > Spirochaetota > Leptospira)
The steps and any description are KEGG's general ones. This genome's genes are matched to them by orthology.
Only part of this genome's gene assignments is listed here.
Class: Metabolism > Xenobiotics biodegradation and metabolism

Reactions
  Chloroacetic acid => Glycolate. Chloroacetic acid + H2O <=> Glycolate + Hydrochloric acid (R05287, EC 3.8.1.2). Catalysed by 2-haloacid dehalogenase: AB3N62_02725.
